# Phytohormone action > cytokinin > perception and signal transduction > signal transducer (AHP)

Organism: Allium sativum
Source: MapMan bin assignment (PLAZA 5.0)

Genes assigned to this bin (8):
Asa4G01544, Asa7G06917, Asa2G03174, Asa1G04191, Asa7G05225, Asa6G05091, Asa1G02581, Asa7G01920

Identifier: 11.4.2.2
Parent bin: Phytohormone action > cytokinin > perception and signal transduction
